Organism: Volvox reticuliferus. Proteins placed by automatic annotation (unreviewed entries).

Sub-pathway: S-adenosylmethioninamine from S-adenosyl-L-methionine
Step 1 of 1: adenosylmethionine decarboxylase (EC 4.1.1.50). Genes: Vretifemale_17203 (A0A8J4FWX5)
  S-adenosyl-L-methionine + H(+) = S-adenosyl 3-(methylsulfanyl)propylamine + CO2 [RHEA:15981]

Pathway: S-adenosylmethioninamine biosynthesis (amine and polyamine biosynthesis) in Volvox reticuliferus.
